Tetrahydrofolate biosynthesis in Robbsia andropogonis

Class: Cofactor biosynthesis. Proteins placed by automatic annotation (unreviewed entries).

Sub-pathway: 7,8-dihydrofolate from 2-amino-4-hydroxy-6-hydroxymethyl-7,8-dihydropteridine diphosphate and 4-aminobenzoate
Step 2 of 2: tetrahydrofolate synthase (EC 6.3.2.17); dihydrofolate synthase (EC 6.3.2.12). Genes: WM40_07810 (A0A0F5K2F2)
  (6S)-5,6,7,8-tetrahydrofolyl-(gamma-L-Glu)(n) + L-glutamate + ATP = (6S)-5,6,7,8-tetrahydrofolyl-(gamma-L-Glu)(n+1) + ADP + phosphate + H(+) [RHEA:10580]
  7,8-dihydropteroate + L-glutamate + ATP = 7,8-dihydrofolate + ADP + phosphate + H(+) [RHEA:23584]
  10-formyltetrahydrofolyl-(gamma-L-Glu)(n) + L-glutamate + ATP = 10-formyltetrahydrofolyl-(gamma-L-Glu)(n+1) + ADP + phosphate + H(+) [RHEA:51904]
  (6R)-5,10-methylenetetrahydrofolyl-(gamma-L-Glu)(n) + L-glutamate + ATP = (6R)-5,10-methylenetetrahydrofolyl-(gamma-L-Glu)(n+1) + ADP + phosphate + H(+) [RHEA:51912]

Sub-pathway: 5,6,7,8-tetrahydrofolate from 7,8-dihydrofolate
Step 1 of 1: dihydrofolate reductase (EC 1.5.1.3). Genes: WM40_17525 (A0A0F5JX36)
  (6S)-5,6,7,8-tetrahydrofolate + NADP(+) = 7,8-dihydrofolate + NADPH + H(+) [RHEA:15009]

Not placed at a step:
Other members. Genes: WM40_13800 (A0A0F5JZP3)
